Organism: Aeromonas molluscorum 848. Proteins placed by automatic annotation (unreviewed entries).

Sub-pathway: (R)-lactate from methylglyoxal
Step 1 of 2: lactoylglutathione lyase (EC 4.4.1.5). Genes: G113_10899 (R1F5F7)
  (R)-S-lactoylglutathione = methylglyoxal + glutathione [RHEA:19069]
Step 2 of 2: hydroxyacylglutathione hydrolase (EC 3.1.2.6). Genes: gloB (G113_04191, R1GXW3)
  an S-(2-hydroxyacyl)glutathione + H2O = a 2-hydroxy carboxylate + glutathione + H(+) [RHEA:21864]

Pathway: methylglyoxal degradation (secondary metabolite metabolism) in Aeromonas molluscorum 848.
